Pathway: ATP-dependent chromatin remodeling - Cryptococcus depauperatus
KEGG pathway cdep03082
Organism: Cryptococcus depauperatus (Eukaryotes > Fungi > Basidiomycetes > Tremellomycetes)
The steps and any description are KEGG's general ones. This genome's genes are matched to them by orthology.
Class: Genetic Information Processing > Chromosome

## Genes
- L203_104359 (91088569): DNA polymerase epsilon subunit 3 [K02326; EC 2.7.7.7]
- L203_103308 (91087519): RuvB-like protein 1 [K04499; EC 5.6.2.4]
- L203_100598 (91084813): histone deacetylase 1/2 [K06067; EC 3.5.1.98]
- L203_101195 (91085409): histone deacetylase 1/2 [K06067; EC 3.5.1.98]
- L203_102972 (91087183): histone deacetylase 1/2 [K06067; EC 3.5.1.98]
- L203_103766 (91087976): histone deacetylase 1/2 [K06067; EC 3.5.1.98]
- L203_104925 (91089134): (RefSeq) uncharacterized protein [K08874]
- L203_105167 (91089376): histone-binding protein RBBP4 [K10752]
- L203_101121 (91085335): histone H2A [K11251]
- L203_104224 (91088434): histone H2A [K11251]
- L203_101965 (91086177): histone acetyltransferase HTATIP [K11304; EC 2.3.1.48]
- L203_100103 (91084319): bromodomain-containing protein 8 [K11321]
- L203_101582 (91085795): enhancer of polycomb-like protein [K11322]
- L203_103830 (91088040): DNA methyltransferase 1-associated protein 1 [K11324]
- L203_104847 (91089056): RuvB-like protein 2 [K11338; EC 5.6.2.3]
- L203_103101 (91087312): mortality factor 4-like protein 1 [K11339]
- L203_101615 (91085828): YEATS domain-containing protein 4 [K11341]
- L203_104806 (91089015): SWI/SNF-related matrix-associated actin-dependent regulator of chromatin subfamily B member 1 [K11648]
- L203_105481 (91089690): SWI/SNF-related matrix-associated actin-dependent regulator of chromatin subfamily C [K11649]
- L203_105177 (91089386): SWI/SNF-related matrix-associated actin-dependent regulator of chromatin subfamily D [K11650]
- L203_105647 (91089856): SWI/SNF-related matrix-associated actin-dependent regulator of chromatin subfamily A member 5 [K11654; EC 5.6.2.-]
- L203_104723 (91088933): bromodomain adjacent to zinc finger domain protein 1A [K11655]
- L203_104662 (91088872): actin-related protein 6 [K11662]
- L203_101284 (91085497): zinc finger HIT domain-containing protein 1 [K11663]
- L203_103920 (91088130): chromatin-remodeling ATPase INO80 [K11665; EC 5.6.2.-]
- L203_103522 (91087733): INO80 complex subunit C [K11667]
- L203_102475 (91086687): actin-related protein 5 [K11672]
- L203_100408 (91084624): actin-related protein 8 [K11673]
- L203_105695 (91089904): Ino eighty subunit 2 [K11676]
